A KEGG organism pathway
Organism: Pikeienuella piscinae (Prokaryotes > Bacteria > Alphaproteobacteria > Pikeienuella)
Genes are placed on KEGG's reference pathway by orthology. The organism may not use every step.

Reaction sequence 1:
(1) L-Tyrosine <=> 3-(4-Hydroxyphenyl)pyruvate. L-Tyrosine + 2-Oxoglutarate <=> 3-(4-Hydroxyphenyl)pyruvate + L-Glutamate (R00734, EC 2.6.1.1, 2.6.1.9). Catalysed by aspartate aminotransferase: G5B40_04000, G5B40_06245, G5B40_07730, G5B40_19475; aspartate aminotransferase: G5B40_13140; histidinol-phosphate aminotransferase: G5B40_04935, G5B40_18780.
(2) 3-(4-Hydroxyphenyl)pyruvate => Homogentisate. 3-(4-Hydroxyphenyl)pyruvate + Oxygen <=> Homogentisate + CO2 (R02521, EC 1.13.11.27). Catalysed by 4-hydroxyphenylpyruvate dioxygenase: hppD (G5B40_16505).
(3) Homogentisate => 4-Maleylacetoacetate. Homogentisate + Oxygen <=> 4-Maleylacetoacetate (R02519, EC 1.13.11.5). Catalysed by homogentisate 1,2-dioxygenase: G5B40_18965.
(4) 4-Maleylacetoacetate <=> 4-Fumarylacetoacetate (R03181, EC 5.2.1.2). Catalysed by maleylacetoacetate isomerase: maiA (G5B40_07570).
(5) 4-Fumarylacetoacetate => Acetoacetate + Fumarate. Acetoacetate + Fumarate <=> 4-Fumarylacetoacetate + H2O (R01364, EC 3.7.1.2). Catalysed by fumarylacetoacetase: fahA (G5B40_18960).

Further reactions:
* 2-Hydroxy-5-carboxymethylmuconate semialdehyde <=> 5-Carboxymethyl-2-hydroxymuconate. 2-Hydroxy-5-carboxymethylmuconate semialdehyde + NAD+ + H2O <=> 5-Carboxymethyl-2-hydroxymuconate + NADH + H+ (R04418, EC 1.2.1.60). Catalysed by 5-carboxymethyl-2-hydroxymuconic-semialdehyde dehydrogenase: hpaE (G5B40_04895).
* 5-Carboxymethyl-2-hydroxymuconate <=> 5-Carboxy-2-oxohept-3-enedioate (R04379, EC 5.3.3.10). Catalysed by 5-carboxymethyl-2-hydroxymuconate isomerase: G5B40_04890.
* 3,4-Dihydroxy-L-phenylalanine => Dopamine. 3,4-Dihydroxy-L-phenylalanine <=> Dopamine + CO2 (R02080, EC 4.1.1.28). Catalysed by aromatic-L-amino-acid/L-tryptophan decarboxylase: G5B40_02020, G5B40_02800.
* L-Tyrosine => Tyramine. L-Tyrosine <=> Tyramine + CO2 (R00736, EC 4.1.1.28). Catalysed by aromatic-L-amino-acid/L-tryptophan decarboxylase: G5B40_02020, G5B40_02800.
* 2-Hydroxyhepta-2,4-dienedioate => 2,4-Dihydroxyhept-2-enedioate. 2-Hydroxyhepta-2,4-dienedioate + H2O <=> 2,4-Dihydroxyhept-2-enedioate (R06897, EC 4.2.1.-). Catalysed by 2-oxo-hept-3-ene-1,7-dioate hydratase: hpaH (G5B40_04880).
* 2,4-Dihydroxyhept-2-enedioate => Succinate semialdehyde. Succinate semialdehyde + Pyruvate <=> 2,4-Dihydroxyhept-2-enedioate (R01647, EC 4.1.2.52). Catalysed by 4-hydroxy-2-oxoheptanedioate aldolase: G5B40_04875.
* Succinate semialdehyde => Succinate. Succinate semialdehyde + NAD+ + H2O <=> Succinate + NADH + H+ (R00713, EC 1.2.1.16). Catalysed by succinate-semialdehyde dehydrogenase / glutarate-semialdehyde dehydrogenase: G5B40_07950.
* Succinate semialdehyde => Succinate. Succinate semialdehyde + NADP+ + H2O <=> Succinate + NADPH + H+ (R00714, EC 1.2.1.16, 1.2.1.79). Catalysed by succinate-semialdehyde dehydrogenase / glutarate-semialdehyde dehydrogenase: G5B40_07950.
* 2-Oxohept-3-enedioate => 2,4-Dihydroxyhept-2-enedioate. 2-Oxohept-3-enedioate + H2O <=> 2,4-Dihydroxyhept-2-enedioate (R04132, EC 4.2.1.-). Catalysed by 2-oxo-hept-3-ene-1,7-dioate hydratase: hpaH.
* 3,4-Dihydroxyphenylethyleneglycol <=> 3,4-Dihydroxymandelaldehyde. 3,4-Dihydroxyphenylethyleneglycol + NAD+ <=> 3,4-Dihydroxymandelaldehyde + NADH + H+ (R04880, EC 1.1.1.1). Catalysed by S-(hydroxymethyl)glutathione dehydrogenase / alcohol dehydrogenase: G5B40_18685.

This pathway is Tyrosine metabolism - Pikeienuella piscinae.
KEGG pathway hdh00350
Class: Metabolism > Amino acid metabolism
